One subsystem of EMBL GEMs Ventosimonas gracilis CV58, a genome-scale metabolic model of Ventosimonas gracilis CV58: 8 reactions and 8 genes.
The model file names no subsystems; reactions are grouped by the subsystem or pathway that their identifiers have in BiGG, VMH, KEGG or MetaCyc, so a group may be only a fragment of its pathway.

1. Acetate kinase, EC 2.7.2.15
   Acetate + ATP <-> Acetyl phosphate + ADP  (cytosol)
   Genes: WP_068391510.1

2. Phosphotransacetylase, EC 2.3.1.8
   Acetyl-CoA + Phosphate <-> Acetyl phosphate + CoA  (cytosol)
   Genes: WP_068387785.1 or WP_079214108.1

3. Acetyl-CoA synthetase, EC 6.2.1.1
   Acetate + ATP + CoA -> Acetyl-CoA + AMP + Diphosphate  (cytosol)
   Genes: WP_068387178.1

4. Aldose reductase (acetol)
   Acetol + H+ + NADPH -> (S)-Propane-1,2-diol + NADP+  (cytosol)

5. D-Lactaldehyde NAD+ oxidoreductase (glutathione-formylating)
   Reduced glutathione + D-Lactaldehyde + NAD+ <-> H+ + (R)-S-Lactoylglutathione + NADH  (cytosol)
   Genes: WP_068389388.1

6. Oxaloacetate decarboxylase, EC 4.1.1.3
   H+ + Oxaloacetate -> CO2 + Pyruvate  (cytosol)
   Genes: WP_068388959.1 or WP_068390241.1

7. Alcohol dehydrogenase  reverse rxn  acetaldehyde   ethanol, EC 1.1.1.71
   Acetaldehyde + H+ + NADH -> Ethanol + NAD+  (cytosol)
   Genes: WP_068388578.1

8. Alcohol dehydrogenase (ethanol), EC 1.1.1.71
   Ethanol + NAD+ <-> Acetaldehyde + H+ + NADH  (cytosol)
   Genes: WP_068388578.1 or WP_068389388.1

Genes: WP_068391510.1, WP_068387178.1, WP_068388578.1, WP_068389388.1, WP_068388959.1, WP_068390241.1, WP_068387785.1, WP_079214108.1

Subsystem: Pyruvate metabolism